L-lysine biosynthesis via DAP pathway in Rhodoferax saidenbachensis

Class: Amino-acid biosynthesis. Proteins placed by automatic annotation (unreviewed entries).

Sub-pathway: (S)-tetrahydrodipicolinate from L-aspartate
Step 1 of 4: aspartate kinase (EC 2.7.2.4). Genes: RS694_12200 (A0A1P8KB42)
  L-aspartate + ATP = 4-phospho-L-aspartate + ADP [RHEA:23776]
Step 2 of 4: aspartate-semialdehyde dehydrogenase (EC 1.2.1.11). Genes: asd (RS694_06325, A0A1P8K856)
  L-aspartate 4-semialdehyde + phosphate + NADP(+) = 4-phospho-L-aspartate + NADPH + H(+) [RHEA:24284]
Step 3 of 4: 4-hydroxy-tetrahydrodipicolinate synthase (EC 4.3.3.7). Genes: dapA (RS694_08680, A0A1P8K9C6), dapA (RS694_13520, A0A1P8KBS0), RS694_18940 (A0A1P8KEE7)
  L-aspartate 4-semialdehyde + pyruvate = (2S,4S)-4-hydroxy-2,3,4,5-tetrahydrodipicolinate + H2O + H(+) [RHEA:34171]
Step 4 of 4: 4-hydroxy-tetrahydrodipicolinate reductase (EC 1.17.1.8). Genes: dapB (RS694_18830, A0A1P8KEH7)
  (S)-2,3,4,5-tetrahydrodipicolinate + NADP(+) + H2O = (2S,4S)-4-hydroxy-2,3,4,5-tetrahydrodipicolinate + NADPH + H(+) [RHEA:35331]
  (S)-2,3,4,5-tetrahydrodipicolinate + NAD(+) + H2O = (2S,4S)-4-hydroxy-2,3,4,5-tetrahydrodipicolinate + NADH + H(+) [RHEA:35323]

Sub-pathway: LL-2,6-diaminopimelate from (S)-tetrahydrodipicolinate (succinylase route)
Step 1 of 3: 2,3,4,5-tetrahydropyridine-2,6-dicarboxylate N-succinyltransferase (EC 2.3.1.117). Genes: dapD (RS694_09695, A0A1P8K9U9)
  (S)-2,3,4,5-tetrahydrodipicolinate + succinyl-CoA + H2O = (S)-2-succinylamino-6-oxoheptanedioate + CoA [RHEA:17325]
Step 3 of 3: succinyl-diaminopimelate desuccinylase (EC 3.5.1.18). Genes: RS694_04705 (A0A1P8K7C3), dapE (RS694_09685, A0A1P8K9W0)
  N-succinyl-(2S,6S)-2,6-diaminopimelate + H2O = (2S,6S)-2,6-diaminopimelate + succinate [RHEA:22608]

Sub-pathway: DL-2,6-diaminopimelate from LL-2,6-diaminopimelate
Step 1 of 1: diaminopimelate epimerase (EC 5.1.1.7). Genes: dapF (RS694_17300, A0A1P8KDJ4)
  (2S,6S)-2,6-diaminopimelate = meso-2,6-diaminopimelate [RHEA:15393]

Sub-pathway: L-lysine from DL-2,6-diaminopimelate
Step 1 of 1: diaminopimelate decarboxylase (EC 4.1.1.20). Genes: lysA (RS694_16375, A0A1P8KD39)
  meso-2,6-diaminopimelate + H(+) = L-lysine + CO2 [RHEA:15101]
